Glycosylphosphatidylinositol-anchor biosynthesis in Syrrhaptes paradoxus

Class: Glycolipid biosynthesis. Proteins placed by automatic annotation (unreviewed entries).

Member: phosphatidylinositol N-acetylglucosaminyltransferase (EC 2.4.1.198). Genes: Piga (SYRPAR_R13012, A0A7L3B5L4)
  a 1,2-diacyl-sn-glycero-3-phospho-(1D-myo-inositol) + UDP-N-acetyl-alpha-D-glucosamine = a 6-(N-acetyl-alpha-D-glucosaminyl)-1-(1,2-diacyl-sn-glycero-3-phospho)-1D-myo-inositol + UDP + H(+) [RHEA:14789]
Other members. Genes: Pigs (SYRPAR_R04574, A0A7L3AAT5), Pigw (SYRPAR_R10142, A0A7L3AJE7), Pigl (SYRPAR_R06688, A0A7L3AMQ5), Pigv (SYRPAR_R08472, A0A7L3ASM6), Pigp (SYRPAR_R02068, A0A7L3AUC7), Pigh (SYRPAR_R05050, A0A7L3AVM6), Pigx (SYRPAR_R02081, A0A7L3AXE9), Pigu (SYRPAR_R12124, A0A7L3AY11), Pigf (SYRPAR_R03978, A0A7L3B0R5), Pigk (SYRPAR_R01241, A0A7L3B1Q9), Pigc (SYRPAR_R02407, A0A7L3B202), Pigo (SYRPAR_R01750, A0A7L3B3E6), Pigm (SYRPAR_R06675, A0A7L3B501)
